Vitamin B6 metabolism - Microcella daejeonensis
KEGG pathway mdb00750
Organism: Microcella daejeonensis (Prokaryotes > Bacteria > Actinomycetota > Microcella)
The steps and any description are KEGG's general ones. This genome's genes are matched to them by orthology.
Class: Metabolism > Metabolism of cofactors and vitamins

[Reactions]
- 2-Oxo-3-hydroxy-4-phosphobutanoate <=> O-Phospho-4-hydroxy-L-threonine. O-Phospho-4-hydroxy-L-threonine + 2-Oxoglutarate <=> 2-Oxo-3-hydroxy-4-phosphobutanoate + L-Glutamate (R05085, EC 2.6.1.52). Catalysed by phosphoserine aminotransferase: serC (OVN18_07265).
- Pyridoxine phosphate => Pyridoxal phosphate. Pyridoxine phosphate + Oxygen <=> Hydrogen peroxide + Pyridoxal phosphate (R00278, EC 1.4.3.5). Catalysed by pyridoxamine 5'-phosphate oxidase: pdxH (OVN18_00820), OVN18_10075.
- D-Ribose 5-phosphate + D-Glyceraldehyde 3-phosphate + L-Glutamine => Pyridoxal phosphate. D-Ribose 5-phosphate + D-Glyceraldehyde 3-phosphate + L-Glutamine <=> Pyridoxal phosphate + L-Glutamate + 3 H2O + Orthophosphate (R10089, EC 4.3.3.6). Catalysed by pyridoxal 5'-phosphate synthase pdxS subunit: pdxS (OVN18_11580); pyridoxal 5'-phosphate synthase pdxT subunit: pdxT (OVN18_11585).
- O-Phospho-4-hydroxy-L-threonine => 4-Hydroxy-L-threonine. O-Phospho-4-hydroxy-L-threonine + H2O <=> 4-Hydroxy-L-threonine + Orthophosphate (R05086, EC 4.2.3.1). Catalysed by threonine synthase: thrC (OVN18_10265).
- Pyridoxine <=> Pyridoxal. Pyridoxine + NADP+ <=> Pyridoxal + NADPH + H+ (R01708, EC 1.1.1.65). Catalysed by pyridoxine 4-dehydrogenase: OVN18_02890.
- Pyridoxine <=> Pyridoxal. Pyridoxine + Oxygen <=> Pyridoxal + Hydrogen peroxide (R01711, EC 1.4.3.5). Catalysed by pyridoxamine 5'-phosphate oxidase: pdxH, OVN18_10075.
- Pyridoxamine phosphate => Pyridoxal phosphate. Pyridoxamine phosphate + H2O + Oxygen <=> Pyridoxal phosphate + Ammonia + Hydrogen peroxide (R00277, EC 1.4.3.5). Catalysed by pyridoxamine 5'-phosphate oxidase: pdxH, OVN18_10075.
- Pyridoxamine <=> Pyridoxal. Pyridoxamine + H2O + Oxygen <=> Pyridoxal + Ammonia + Hydrogen peroxide (R01710, EC 1.4.3.5). Catalysed by pyridoxamine 5'-phosphate oxidase: pdxH, OVN18_10075.

[Modules complete in this genome]
- Pyridoxal phosphate biosynthesis, R5P + glyceraldehyde-3P + glutamine => pyridoxal-P (M00916)
